1,6-anhydro-N-acetylmuramate degradation in Legionella drozanskii LLAP-1

Class: Amino-sugar metabolism. Proteins placed by automatic annotation (unreviewed entries).

Member: anhydro-N-acetylmuramic acid kinase (EC 2.7.1.170). Genes: anmK (Ldro_0722, A0A0W0T0W0)
  1,6-anhydro-N-acetyl-beta-muramate + ATP + H2O = N-acetyl-D-muramate 6-phosphate + ADP + H(+) [RHEA:24952]
